1802.11 (emmamglass/ProbioticsAndWomensHealth): Fluorobenzoate degradation
Organism: Mycobacterium farcinogenes
11 reactions and 15 genes.
The model file names no subsystems; reactions are grouped by the subsystem or pathway that their identifiers have in BiGG, VMH, KEGG or MetaCyc, so a group may be only a fragment of its pathway.
The model names genes by KEGG entries, such as mgo:AFA91_01845. These are probably homologs, not this organism's own genes.

- 5-Fluoromuconolactone + H2O ⇌ F- + 2 H+ + Maleylacetate in the cytosol. 5-fluoromuconolactone lactonohydrolase (EC 3.1.1.45), encoded by mgo:AFA91_01845 or srj:SRO_0439 or myv:G155_16215 or tpx:Turpa_0281 or afj:AFERRID_03270 or mft:XA26_24250 or mft:XA26_25820.
- 4-Fluoromuconolactone + H2O ⇌ 2 H+ + F- + Maleylacetate in the cytosol. 4-fluoromuconolactone lactonohydrolase (EC 3.1.1.45), encoded by mgo:AFA91_01845 or srj:SRO_0439 or myv:G155_16215 or tpx:Turpa_0281 or afj:AFERRID_03270 or mft:XA26_24250 or mft:XA26_25820.
- 3-Fluorocatechol + O2 ⇌ 2-Fluoro-cis,cis-muconate + 2 H+ in the cytosol. 3-fluorocatechol:oxygen 1,2-oxidoreductase (EC 1.13.11.1), encoded by msm:MSMEG_1911.
- 4-Fluorocatechol + O2 ⇌ 3-Fluoro-cis,cis-muconate + 2 H+ in the cytosol. 4-fluorocatechol:oxygen 1,2-oxidoreductase (EC 1.13.11.1), encoded by msm:MSMEG_1911.
- Bromoxynil + H2O ⇌ 3,5-Dibromo-4-hydroxybenzamide in the cytosol. 3,5-dibromo-4-hydroxybenzamide hydro-lyase (nitrile-forming) (EC 4.2.1.84), encoded by brad:BF49_7012 or shy:SHJG_0832.
- 4-Fluoromuconolactone → H+ + 3-Fluoro-cis,cis-muconate in the cytosol. 4-fluoromuconolactone lyase (decyclizing) (EC 5.5.1.1), encoded by xar:XB05_19215.
- 4-Fluorobenzoate + NADH + O2 + H+ ⇌ 4-Fluorocyclohexadiene-cis,cis-1,2-diol-1-carboxylate + NAD in the cytosol. 4-fluorobenzoate,NADH:oxygen oxidoreductase (1,2-hydroxylating) (EC 1.14.12.10), encoded by xau:Xaut_1135 or mdx:BTO20_25635 or mmc:Mmcs_1371 or msm:MSMEG_1907.
- 2-Fluorobenzoate + NADH + O2 + H+ ⇌ 2-Fluorocyclohexadiene-cis,cis-1,2-diol-1-carboxylate + NAD in the cytosol. 2-fluorobenzoate,NADH:oxygen oxidoreductase (1,2-hydroxylating) (EC 1.14.12.10), encoded by xau:Xaut_1135 or mdx:BTO20_25635 or mmc:Mmcs_1371 or msm:MSMEG_1907.
- 3-Fluorobenzoate + NADH + O2 + H+ ⇌ 3-Fluorocyclohexadiene-cis,cis-1,2-diol-1-carboxylate + NAD in the cytosol. 3-fluorobenzoate,NADH:oxygen oxidoreductase (1,2-hydroxylating) (EC 1.14.12.10), encoded by xau:Xaut_1135 or mdx:BTO20_25635 or mmc:Mmcs_1371 or msm:MSMEG_1907.
- NADH + O2 + H+ + 2-Fluorobenzoate ⇌ 6-Fluorocyclohexadiene-cis,cis-1,2-diol-1-carboxylate + NAD in the cytosol. 2-fluorobenzoate,NADH:oxygen oxidoreductase (1,2-hydroxylating) (EC 1.14.12.10), encoded by xau:Xaut_1135 or mdx:BTO20_25635 or mmc:Mmcs_1371 or msm:MSMEG_1907.
- NADH + O2 + H+ + 3-Fluorobenzoate ⇌ 5-Fluorocyclohexadiene-cis,cis-1,2-diol-1-carboxylate + NAD in the cytosol. 3-fluorobenzoate,NADH:oxygen oxidoreductase (1,2-hydroxylating) (EC 1.14.12.10), encoded by xau:Xaut_1135 or mdx:BTO20_25635 or mmc:Mmcs_1371 or msm:MSMEG_1907.

Genes: mgo:AFA91_01845, srj:SRO_0439, myv:G155_16215, tpx:Turpa_0281, afj:AFERRID_03270, mft:XA26_24250, mft:XA26_25820, msm:MSMEG_1911, brad:BF49_7012, shy:SHJG_0832, xar:XB05_19215, xau:Xaut_1135, mdx:BTO20_25635, mmc:Mmcs_1371, msm:MSMEG_1907